Pathway: Arginine biosynthesis - Mytilus californianus (California mussel)
KEGG pathway mcaf00220
Organism: Mytilus californianus (California mussel) (Eukaryotes > Animals > other Protostomes > Mollusks)
The steps and any description are KEGG's general ones. This genome's genes are matched to them by orthology.
Class: Metabolism > Amino acid metabolism

## Ornithine-ammonia cycle (module M00978, partly present)
(1) Ammonia => L-Glutamine. ATP + L-Glutamate + Ammonia <=> ADP + Orthophosphate + L-Glutamine (R00253, EC 6.3.1.2). Catalysed by glutamine synthetase: 127723571, 127729025.
(2) L-Glutamine => Carbamoyl phosphate. 2 ATP + L-Glutamine + HCO3- + H2O <=> 2 ADP + Orthophosphate + L-Glutamate + Carbamoyl phosphate (R00575, EC 6.3.5.5). Catalysed by carbamoyl-phosphate synthase / aspartate carbamoyltransferase / dihydroorotase: 127719905.
(3) Carbamoyl phosphate => L-Citrulline. Reaction R01398. No gene is listed for this step.
(4) L-Citrulline => N-(L-Arginino)succinate. ATP + L-Citrulline + L-Aspartate <=> AMP + Diphosphate + N-(L-Arginino)succinate (R01954, EC 6.3.4.5). Catalysed by argininosuccinate synthase: 127730761.
(5) N-(L-Arginino)succinate => L-Arginine. N-(L-Arginino)succinate <=> Fumarate + L-Arginine (R01086, EC 4.3.2.1). Catalysed by argininosuccinate lyase: 127712095.
(6) L-Arginine => CO2 + Ammonia. Reaction R13308. No gene is listed for this step.

## Further reactions
N-Acetylornithine => L-Ornithine. N-Acetylornithine + H2O <=> Acetate + L-Ornithine (R00669, EC 3.5.1.14). Catalysed by aminoacylase: 127710566.
L-Arginine => L-Ornithine + Urea. L-Arginine + H2O <=> L-Ornithine + Urea (R00551, EC 3.5.3.1). Catalysed by arginase: 127732726.
L-Glutamate <=> Ammonia. L-Glutamate + NAD+ + H2O <=> 2-Oxoglutarate + Ammonia + NADH + H+ (R00243, EC 1.4.1.3). Catalysed by glutamate dehydrogenase (NAD(P)+): 127709870.
L-Glutamate <=> Ammonia. L-Glutamate + NADP+ + H2O <=> 2-Oxoglutarate + Ammonia + NADPH + H+ (R00248, EC 1.4.1.3). Catalysed by glutamate dehydrogenase (NAD(P)+): 127709870.
L-Arginine <=> L-Citrulline. 2 L-Arginine + 4 Oxygen + 3 NADPH + 3 H+ <=> 2 Nitric oxide + 2 L-Citrulline + 3 NADP+ + 4 H2O (R00557, EC 1.14.13.39). Catalysed by nitric-oxide synthase, brain: 127711441, 127711952, 127736405.
L-Glutamine => Ammonia. L-Glutamine + H2O <=> L-Glutamate + Ammonia (R00256, EC 6.3.5.5). Catalysed by carbamoyl-phosphate synthase / aspartate carbamoyltransferase / dihydroorotase: 127719905.
Urea => Ammonia + HCO3-. Urea + 2 H2O <=> HCO3- + 2 Ammonia (R13420, EC 3.5.1.5). Catalysed by urease: 127719909.
2-Oxoglutarate => L-Glutamate. L-Alanine + 2-Oxoglutarate <=> Pyruvate + L-Glutamate (R00258, EC 2.6.1.2). Catalysed by alanine transaminase: 127702579, 127731169.
2-Oxoglutarate => L-Glutamate. L-Aspartate + 2-Oxoglutarate <=> Oxaloacetate + L-Glutamate (R00355, EC 2.6.1.1). Catalysed by aspartate aminotransferase, cytoplasmic: 127733147; aspartate aminotransferase, mitochondrial: 127700478.
